Organism: Oncorhynchus mykiss. Proteins placed by automatic annotation (unreviewed entries).

Sub-pathway: lanosterol from farnesyl diphosphate
Step 1 of 3: squalene synthase (EC 2.5.1.21). Genes: fdft1 (A0A8K9UUV1)
  2 (2E,6E)-farnesyl diphosphate + NADH + H(+) = squalene + 2 diphosphate + NAD(+) [RHEA:32299]
  2 (2E,6E)-farnesyl diphosphate + NADPH + H(+) = squalene + 2 diphosphate + NADP(+) [RHEA:32295]
  presqualene diphosphate + NADH + H(+) = squalene + diphosphate + NAD(+) [RHEA:22228]
  presqualene diphosphate + NADPH + H(+) = squalene + diphosphate + NADP(+) [RHEA:22232]
  2 (2E,6E)-farnesyl diphosphate = presqualene diphosphate + diphosphate [RHEA:22672]
Step 1 of 3: squalene synthase (EC 2.5.1.21). Genes: fdft1 (A0A8C7QNU8)
  2 (2E,6E)-farnesyl diphosphate + NADH + H(+) = squalene + 2 diphosphate + NAD(+) [RHEA:32299]
  2 (2E,6E)-farnesyl diphosphate + NADPH + H(+) = squalene + 2 diphosphate + NADP(+) [RHEA:32295]
  presqualene diphosphate + NADH + H(+) = squalene + diphosphate + NAD(+) [RHEA:22228]
  2 (2E,6E)-farnesyl diphosphate = presqualene diphosphate + diphosphate [RHEA:22672]
  presqualene diphosphate + NADPH + H(+) = squalene + diphosphate + NADP(+) [RHEA:22232]
Step 1 of 3: squalene synthase (EC 2.5.1.21). Genes: fdft1 (A0A8C7QL00)
  2 (2E,6E)-farnesyl diphosphate + NADH + H(+) = squalene + 2 diphosphate + NAD(+) [RHEA:32299]
  2 (2E,6E)-farnesyl diphosphate + NADPH + H(+) = squalene + 2 diphosphate + NADP(+) [RHEA:32295]
  presqualene diphosphate + NADPH + H(+) = squalene + diphosphate + NADP(+) [RHEA:22232]
  presqualene diphosphate + NADH + H(+) = squalene + diphosphate + NAD(+) [RHEA:22228]
  2 (2E,6E)-farnesyl diphosphate = presqualene diphosphate + diphosphate [RHEA:22672]
Step 1 of 3: squalene synthase (EC 2.5.1.21). Genes: fdft1 (A0A8C7QQE4)
  2 (2E,6E)-farnesyl diphosphate + NADH + H(+) = squalene + 2 diphosphate + NAD(+) [RHEA:32299]
  2 (2E,6E)-farnesyl diphosphate + NADPH + H(+) = squalene + 2 diphosphate + NADP(+) [RHEA:32295]
  2 (2E,6E)-farnesyl diphosphate = presqualene diphosphate + diphosphate [RHEA:22672]
  presqualene diphosphate + NADH + H(+) = squalene + diphosphate + NAD(+) [RHEA:22228]
  presqualene diphosphate + NADPH + H(+) = squalene + diphosphate + NADP(+) [RHEA:22232]
Step 2 of 3: squalene monooxygenase (EC 1.14.14.17). Genes: LOC110511248 (A0A060WN93), LOC110485563 (A0A8C7NLC0)
  squalene + reduced [NADPH--hemoprotein reductase] + O2 = (S)-2,3-epoxysqualene + oxidized [NADPH--hemoprotein reductase] + H2O + H(+) [RHEA:25282]

Pathway: lanosterol biosynthesis (terpene metabolism) in Oncorhynchus mykiss.
